Pathway: Benzoate degradation - Desulfatibacillum aliphaticivorans
KEGG pathway dal00362
Organism: Desulfatibacillum aliphaticivorans (Prokaryotes > Bacteria > Thermodesulfobacteriota > Desulfatibacillum)
Projected from a reference pathway through KEGG orthologs, so not all of it need apply to this organism.
Class: Metabolism > Xenobiotics biodegradation and metabolism

[Reactions]
  3-Oxoadipyl-CoA => Succinyl-CoA + Acetyl-CoA. Succinyl-CoA + Acetyl-CoA <=> CoA + 3-Oxoadipyl-CoA (R00829, EC 2.3.1.16). Catalysed by acetyl-CoA acyltransferase: Dalk_0057, Dalk_3660, Dalk_4459, Dalk_4853.
  2-Carboxy-2,5-dihydro-5-oxofuran-2-acetate <=> 2-Oxo-2,3-dihydrofuran-5-acetate. 2-Carboxy-2,5-dihydro-5-oxofuran-2-acetate <=> 2-Oxo-2,3-dihydrofuran-5-acetate + CO2 (R03470, EC 4.1.1.44). Catalysed by 4-carboxymuconolactone decarboxylase: Dalk_4415.
  3-Hydroxypimeloyl-CoA => 3-Oxopimeloyl-CoA. 3-Hydroxypimeloyl-CoA + NAD+ <=> 3-Oxopimeloyl-CoA + NADH + H+ (R05305, EC 1.1.1.35). Catalysed by 3-hydroxyacyl-CoA dehydrogenase: Dalk_3659.
  3-Oxopimeloyl-CoA => Glutaryl-CoA. 3-Oxopimeloyl-CoA + CoA <=> Glutaryl-CoA + Acetyl-CoA (R05586, EC 2.3.1.16). Catalysed by acetyl-CoA acyltransferase: Dalk_0057, Dalk_3660, Dalk_4459, Dalk_4853.
  (S)-3-Hydroxybutanoyl-CoA => Acetoacetyl-CoA. (S)-3-Hydroxybutanoyl-CoA + NADP+ <=> Acetoacetyl-CoA + NADPH + H+ (R01976, EC 1.1.1.157). Catalysed by 3-hydroxybutyryl-CoA dehydrogenase: Dalk_0054, Dalk_2639, Dalk_3097, Dalk_3869.
  Acetoacetyl-CoA => Acetyl-CoA. 2 Acetyl-CoA <=> CoA + Acetoacetyl-CoA (R00238, EC 2.3.1.16, 2.3.1.9). Catalysed by acetyl-CoA C-acetyltransferase: Dalk_0056, Dalk_0104, Dalk_0492, Dalk_2638, Dalk_3190, Dalk_3344, Dalk_3345, Dalk_3619, Dalk_3863, Dalk_3910, Dalk_4045, Dalk_4047, Dalk_4048, Dalk_4943; acetyl-CoA acyltransferase: Dalk_0057, Dalk_3660, Dalk_4459, Dalk_4853.
  Glutaryl-CoA => Glutaconyl-1-CoA. Glutaryl-CoA + Acceptor <=> Glutaconyl-1-CoA + Reduced acceptor (R05579, EC 1.3.99.32). Catalysed by glutaryl-CoA dehydrogenase (non-decarboxylating): Dalk_0058.
  Glutaconyl-1-CoA => Crotonoyl-CoA. Glutaconyl-1-CoA <=> Crotonoyl-CoA + CO2 (R03028, EC 1.3.8.6, 7.2.4.5). Catalysed by carboxybiotin decarboxylase: Dalk_1191.

[Compounds on the reference map, across all species]
Pyruvate; Acetyl-CoA; Oxaloacetate; Acetaldehyde; Catechol; Succinyl-CoA; Phenol; 4-Hydroxybenzoate; Benzoate; 2,3-Dihydroxybenzoate; 3,4-Dihydroxybenzoate; Acetoacetyl-CoA; Benzoyl-CoA; Glutaryl-CoA; Hydroquinone; 3-Hydroxybenzoate; 2-Hydroxy-2,4-pentadienoate; 2,5-Dihydroxybenzoate; 2-Hydroxymuconate semialdehyde; 3-Oxoadipate; Crotonoyl-CoA; Pimeloyl-CoA; (S)-3-Hydroxybutanoyl-CoA; 3-Carboxy-cis,cis-muconate; 2-Carboxy-2,5-dihydro-5-oxofuran-2-acetate; Benzene; 2-Maleylacetate; 3-Oxoadipyl-CoA; Glutaconyl-1-CoA; cis,cis-Muconate; 2-Hydroxymuconate; 4-Methoxybenzoate; Benzene-1,2,4-triol; 4-Hydroxybenzoyl-CoA; gamma-Oxalocrotonate; 2-Oxo-2,3-dihydrofuran-5-acetate; 4-Hydroxy-2-oxopentanoate; 2-Pyrone-4,6-dicarboxylate; 3-Hydroxy-cis,cis-muconate; cis-1,2-Dihydrobenzene-1,2-diol; 4-Carboxy-4-hydroxy-2-oxoadipate; (1E,3E)-4-Hydroxybuta-1,3-diene-1,2,4-tricarboxylate; (1E)-4-Oxobut-1-ene-1,2,4-tricarboxylate; 3-Carboxy-2-hydroxymuconate semialdehyde; 4-Carboxy-2-hydroxymuconate semialdehyde; 3-Carboxy-2,5-dihydro-5-oxofuran-2-acetate; 2-Hydroxy-2-hydropyrone-4,6-dicarboxylate; Parapyruvate; 4-Methylene-2-oxoglutarate; (1R,6S)-1,6-Dihydroxycyclohexa-2,4-diene-1-carboxylate; Cyclohexa-1,5-diene-1-carbonyl-CoA; 2-Aminobenzenesulfonate; 3-Sulfocatechol; 3-Hydroxypimeloyl-CoA; 3-Oxopimeloyl-CoA; 6-Carboxyhex-2-enoyl-CoA; 6-Hydroxycyclohex-1-ene-1-carbonyl-CoA; Cyclohexa-2,5-diene-1-carbonyl-CoA; Cyclohexa-1,4-diene-1-carbonyl-CoA; Cyclohex-1-ene-1-carbonyl-CoA; 2-Hydroxycyclohexane-1-carbonyl-CoA; 2-Oxocyclohexane-1-carbonyl-CoA; 6-Oxocyclohex-1-ene-1-carbonyl-CoA; Cyclohexane-1-carboxylate; Cyclohexane-1-carbonyl-CoA; (S)-5-Oxo-2,5-dihydrofuran-2-acetate
